Organism: Uncinocarpus reesii 1704. Proteins placed by automatic annotation (unreviewed entries).

Sub-pathway: alpha-D-mannose 1-phosphate from D-fructose 6-phosphate
Step 1 of 2: mannose-6-phosphate isomerase (EC 5.3.1.8). Genes: UREG_04456 (C4JNY6)
  D-mannose 6-phosphate = D-fructose 6-phosphate [RHEA:12356]
Step 2 of 2: phosphomannomutase (EC 5.4.2.8). Genes: UREG_07848 (C4JXR0)
  alpha-D-mannose 1-phosphate = D-mannose 6-phosphate [RHEA:11140]

Sub-pathway: GDP-alpha-D-mannose from alpha-D-mannose 1-phosphate (GTP route)
Step 1 of 1: mannose-1-phosphate guanylyltransferase (EC 2.7.7.13). Genes: UREG_05300 (C4JS61)
  alpha-D-mannose 1-phosphate + GTP + H(+) = GDP-alpha-D-mannose + diphosphate [RHEA:15229]

Pathway: GDP-alpha-D-mannose biosynthesis (nucleotide-sugar biosynthesis) in Uncinocarpus reesii 1704.
